PlantSEED subsystem: Sulfur metabolism

Organism: Volvox carteri. PlantSEED functional roles with their genes and reactions; genes were assigned by protein similarity to curated Arabidopsis enzymes.

Sulfate adenylyltransferase (EC 2.7.7.4)
  genes: Vocar20005540m, Vocar20005690m
  PPi + APS => ATP + Sulfate + H+
Sulfite oxidase (EC 1.8.3.1)
  genes: Vocar20007247m
  H2O + O2 + Sulfite => H2O2 + Sulfate + H+
Adenylyl-sulfate reductase [glutathione] (EC 1.8.4.9)
  genes: Vocar20014089m
  AMP + H+ + Sulfite + Oxidized glutathione <=> 2 GSH + APS
Ferredoxin--sulfite reductase (EC 1.8.7.1)
  genes: Vocar20002161m
  3 H2O + H2S + 6 Oxidized-ferredoxins <=> 6 H+ + Sulfite + 6 Reduced-ferredoxins

Class: Cofactors; Other; other

MetaCyc pathways covered: sulfite oxidation IV; sulfate activation for sulfonation; assimilatory sulfate reduction II